A KEGG organism pathway
Organism: Streptomyces ficellus (Prokaryotes > Bacteria > Actinomycetota > Streptomyces)
Projected from a reference pathway through KEGG orthologs, so not all of it need apply to this organism.

[Reactions]
  Anthraniloyl-CoA => 2-Methylquinolin-4-ol. Anthraniloyl-CoA + 2 Malonyl-CoA <=> 2-Methylquinolin-4-ol + 3 CO2 + 3 CoA (R12049, EC 2.3.1.-). Catalysed by acyl carrier protein: EIZ62_00235, EIZ62_23020, EIZ62_31895.
  L-Aspartate => (2S)-2-Nitrobutanedioate. L-Aspartate + 3 NADPH + 3 H+ + 3 Oxygen <=> (2S)-2-Nitrobutanedioate + 3 NADP+ + 4 H2O (R12907, EC 1.14.13.248). Catalysed by L-aspartate N-monooxygenase (nitrosuccinate-forming): EIZ62_23355.
  1-Deoxypentalenate => Pentalenate. 1-Deoxypentalenate + Reduced ferredoxin + Oxygen <=> Pentalenate + Oxidized ferredoxin + H2O (R10158, EC 1.14.15.11). Catalysed by pentalenic acid synthase: EIZ62_12265.
  O-Phospho-L-serine => N-[(2S)-2-Amino-2-carboxyethyl]-L-glutamate. O-Phospho-L-serine + L-Glutamate <=> N-[(2S)-2-Amino-2-carboxyethyl]-L-glutamate + Orthophosphate (R11705, EC 2.5.1.140). Catalysed by N-(2-amino-2-carboxyethyl)-L-glutamate synthase: sbnA (EIZ62_03780), sbnA (EIZ62_19205).

Name of this pathway: Biosynthesis of various antibiotics - Streptomyces ficellus
KEGG pathway sfic00998
Class: Metabolism > Biosynthesis of other secondary metabolites
